# Prostaglandin G/H synthase 1 (PTGS1, UniProt A7YWD4)

Organism: Bos taurus
EC: 1.14.99.1
Copies in the complex: 2

## Reactions catalysed
Prostaglandin G2 => Prostaglandin H2 + Water
Arachidonic acid + 2 Oxygen => Prostaglandin G2

## Regulation
Celecoxib inhibits (-) Prostaglandin G/H synthase 1
Ketoprofen inhibits (-) Prostaglandin G/H synthase 1
Ketorolac inhibits (-) Prostaglandin G/H synthase 1

## Function
Converts arachidonate to prostaglandin H2 (PGH2), a committed step in prostanoid synthesis. Involved in the constitutive production of prostanoids in particular in the stomach and platelets. In gastric epithelial cells, it is a key step in the generation of prostaglandins, such as prostaglandin E2 (PGE2), which plays an important role in cytoprotection. In platelets, it is involved in the generation of thromboxane A2 (TXA2), which promotes platelet activation and aggregation, vasoconstriction and proliferation of vascular smooth muscle cells (By similarity).